A KEGG organism pathway
Organism: Takifugu rubripes (torafugu) (Eukaryotes > Animals > Fishes > other Teleostei)
Genes are placed on KEGG's reference pathway by orthology. The organism may not use every step.

## Reaction sequence 1
1) Tetrahydrofolate <=> 5,10-Methylenetetrahydrofolate. 5,10-Methylenetetrahydrofolate + Glycine + H2O <=> Tetrahydrofolate + L-Serine (R00945, EC 2.1.2.1). Catalysed by glycine hydroxymethyltransferase: 101061908, shmt2 (101067349), shmt1 (101070792).
2) 5,10-Methylenetetrahydrofolate <=> 5,10-Methenyltetrahydrofolate. 5,10-Methylenetetrahydrofolate + NADP+ <=> 5,10-Methenyltetrahydrofolate + NADPH (R01220, EC 1.5.1.5). Catalysed by methylenetetrahydrofolate dehydrogenase (NADP+) / methenyltetrahydrofolate cyclohydrolase / formyltetrahydrofolate synthetase: mthfd1b (101079275). Alternatively: 5,10-Methylenetetrahydrofolate + NAD+ <=> 5,10-Methenyltetrahydrofolate + NADH (R01218, EC 1.5.1.15). Catalysed by methylenetetrahydrofolate dehydrogenase(NAD+) / 5,10-methenyltetrahydrofolate cyclohydrolase: mthfd2l (101066384), mthfd2 (101073406).
3) 5,10-Methenyltetrahydrofolate <=> 10-Formyltetrahydrofolate. 5,10-Methenyltetrahydrofolate + H2O <=> 10-Formyltetrahydrofolate + H+ (R01655, EC 3.5.4.9). Catalysed by methylenetetrahydrofolate dehydrogenase (NADP+) / methenyltetrahydrofolate cyclohydrolase / formyltetrahydrofolate synthetase: mthfd1b; methylenetetrahydrofolate dehydrogenase(NAD+) / 5,10-methenyltetrahydrofolate cyclohydrolase: mthfd2l, mthfd2.
4) 10-Formyltetrahydrofolate <=> Tetrahydrofolate. Tetrahydrofolate + Formate + ATP <=> ADP + Orthophosphate + 10-Formyltetrahydrofolate (R00943, EC 6.3.4.3). Catalysed by methylenetetrahydrofolate dehydrogenase (NADP+) / methenyltetrahydrofolate cyclohydrolase / formyltetrahydrofolate synthetase: mthfd1b; monofunctional C1-tetrahydrofolate synthase, mitochondrial: mthfd1l (101064259).

## Reaction sequence 2
1) L-Methionine => S-Adenosyl-L-methionine. Orthophosphate + Diphosphate + S-Adenosyl-L-methionine <=> ATP + L-Methionine + H2O (R00177, EC 2.5.1.6). Catalysed by S-adenosylmethionine synthetase: mat2aa (101062905), mat2al (101066936), 101068960, mat2b (101071968), mat2ab (101073860), mat1a (101076112).
2) S-Adenosyl-L-methionine => S-Adenosyl-L-homocysteine. S-Adenosyl-L-methionine + DNA cytosine <=> S-Adenosyl-L-homocysteine + 5-Methylcytosine in DNA (R04858, EC 2.1.1.37). Catalysed by DNA (cytosine-5)-methyltransferase 1: dnmt1 (101063571); DNA (cytosine-5)-methyltransferase 3: 101063003, 101077240.
3) S-Adenosyl-L-homocysteine => L-Homocysteine. S-Adenosyl-L-homocysteine + H2O <=> Adenosine + L-Homocysteine (R00192, EC 3.13.2.1). Catalysed by adenosylhomocysteinase: 101063462, ahcyl1 (101068220), ahcy (101073096), 101076394, ahcyl2b (101080071).
4) L-Serine + L-Homocysteine => L-Cystathionine. L-Serine + L-Homocysteine <=> L-Cystathionine + H2O (R01290, EC 4.2.1.22). Catalysed by cystathionine beta-synthase: cbsb (101070644), cbsa (101076573).

## Reaction sequence 3
1) Choline => Betaine aldehyde. Choline + Acceptor <=> Betaine aldehyde + Reduced acceptor (R01025, EC 1.1.99.1). Catalysed by choline dehydrogenase: chdh (101067005).
2) Betaine aldehyde => Betaine. Betaine aldehyde + NAD+ + H2O <=> Betaine + NADH + 2 H+ (R02565, EC 1.2.1.8). Catalysed by aldehyde dehydrogenase family 7 member A1: aldh7a1 (101066288). Alternatively: Betaine aldehyde + NADP+ + H2O <=> Betaine + NADPH + 2 H+ (R02566, EC 1.2.1.8). Catalysed by aldehyde dehydrogenase family 7 member A1: aldh7a1.

## Reaction sequence 4
1) Betaine => N,N-Dimethylglycine. Betaine + L-Homocysteine <=> N,N-Dimethylglycine + L-Methionine (R02821, EC 2.1.1.5). Catalysed by betaine-homocysteine S-methyltransferase: 101061373, bhmt (101062063).
2) N,N-Dimethylglycine => Sarcosine. N,N-Dimethylglycine + Tetrahydrofolate + Electron-transferring flavoprotein <=> Sarcosine + 5,10-Methylenetetrahydrofolate + Reduced electron-transferring flavoprotein (R01565, EC 1.5.8.4). Catalysed by dimethylglycine dehydrogenase: dmgdh (101062880).
3) Sarcosine => Glycine. Sarcosine + Tetrahydrofolate + Electron-transferring flavoprotein <=> Glycine + 5,10-Methylenetetrahydrofolate + Reduced electron-transferring flavoprotein (R00611, EC 1.5.8.3). Catalysed by sarcosine dehydrogenase: sardh (101066393).

## Further reactions
- L-Cystathionine => L-Cysteine. L-Cystathionine + H2O <=> L-Cysteine + Ammonia + 2-Oxobutanoate (R01001, EC 4.4.1.1). Catalysed by cystathionine gamma-lyase: cth (101064271).
- 5-Methyltetrahydrofolate <=> Tetrahydrofolate. 5-Methyltetrahydrofolate + L-Homocysteine <=> Tetrahydrofolate + L-Methionine (R00946, EC 2.1.1.13). Catalysed by 5-methyltetrahydrofolate--homocysteine methyltransferase: mtr (101062585).
- Tetrahydrofolate <=> 5,10-Methylenetetrahydrofolate. [Protein]-S8-aminomethyldihydrolipoyllysine + Tetrahydrofolate <=> Dihydrolipoylprotein + 5,10-Methylenetetrahydrofolate + Ammonia (R04125, EC 2.1.2.10). Catalysed by glycine cleavage system T protein (aminomethyltransferase): amt (101067904).
- 5,10-Methylenetetrahydrofolate => 5-Methyltetrahydrofolate. 5-Methyltetrahydrofolate + NADP+ <=> 5,10-Methylenetetrahydrofolate + NADPH + H+ (R01224, EC 1.5.1.53). Catalysed by methylenetetrahydrofolate reductase (NADPH): mthfr (101078210).
- 5,10-Methylenetetrahydrofolate <=> Dihydrofolate. dUMP + 5,10-Methylenetetrahydrofolate <=> Dihydrofolate + dTMP (R02101, EC 2.1.1.45). Catalysed by thymidylate synthase: tyms (101062983).
- Dihydrofolate <=> Tetrahydrofolate. Tetrahydrofolate + NAD+ <=> Dihydrofolate + NADH + H+ (R00936, EC 1.5.1.3). Catalysed by dihydrofolate reductase: 101062022, 101069927, 115247558.
- Dihydrofolate <=> Tetrahydrofolate. Tetrahydrofolate + NADP+ <=> Dihydrofolate + NADPH + H+ (R00939, EC 1.5.1.3). Catalysed by dihydrofolate reductase: 101062022, 101069927, 115247558.
- 5,10-Methenyltetrahydrofolate => Folinic acid. Folinic acid <=> 5,10-Methenyltetrahydrofolate + H2O (R02300, EC 2.1.2.10). Catalysed by glycine cleavage system T protein (aminomethyltransferase): amt.
- Folinic acid => 5,10-Methenyltetrahydrofolate. ATP + Folinic acid + H+ <=> ADP + Orthophosphate + 5,10-Methenyltetrahydrofolate (R02301, EC 6.3.3.2). Catalysed by 5-formyltetrahydrofolate cyclo-ligase: mthfs (101070598).
- 5,10-Methenyltetrahydrofolate <=> 5-Formiminotetrahydrofolate. 5-Formiminotetrahydrofolate + H+ <=> 5,10-Methenyltetrahydrofolate + Ammonia (R02302, EC 4.3.1.4). Catalysed by glutamate formiminotransferase / formiminotetrahydrofolate cyclodeaminase: ftcd (101063507).
- 5-Formiminotetrahydrofolate <=> Tetrahydrofolate. 5-Formiminotetrahydrofolate + L-Glutamate <=> Tetrahydrofolate + N-Formimino-L-glutamate (R02287, EC 2.1.2.5). Catalysed by glutamate formiminotransferase / formiminotetrahydrofolate cyclodeaminase: ftcd.
- 5,10-Methenyltetrahydrofolate => Tetrahydrofolate. 5'-Phosphoribosylglycinamide + 5,10-Methenyltetrahydrofolate + H2O <=> 5'-Phosphoribosyl-N-formylglycinamide + Tetrahydrofolate (R04326, EC 2.1.2.2). Catalysed by phosphoribosylamine--glycine ligase / phosphoribosylglycinamide formyltransferase / phosphoribosylformylglycinamidine cyclo-ligase: gart (101075229).
- Folinic acid => Tetrahydrofolate. Folinic acid + L-Glutamate <=> Tetrahydrofolate + N-Formyl-L-glutamate (R03189, EC 2.1.2.5). Catalysed by glutamate formiminotransferase / formiminotetrahydrofolate cyclodeaminase: ftcd.
- 10-Formyltetrahydrofolate => Tetrahydrofolate. 10-Formyltetrahydrofolate + NADP+ + H2O <=> Tetrahydrofolate + CO2 + NADPH + H+ (R00941, EC 1.5.1.6). Catalysed by formyltetrahydrofolate dehydrogenase: aldh1l1 (101063025), aldh1l2 (101078185).
- 10-Formyltetrahydrofolate <=> Tetrahydrofolate. 10-Formyltetrahydrofolate + 5'-Phosphoribosylglycinamide <=> Tetrahydrofolate + 5'-Phosphoribosyl-N-formylglycinamide (R04325, EC 2.1.2.2). Catalysed by phosphoribosylamine--glycine ligase / phosphoribosylglycinamide formyltransferase / phosphoribosylformylglycinamidine cyclo-ligase: gart.
- 10-Formyltetrahydrofolate <=> Tetrahydrofolate. 10-Formyltetrahydrofolate + 1-(5'-Phosphoribosyl)-5-amino-4-imidazolecarboxamide <=> Tetrahydrofolate + 1-(5'-Phosphoribosyl)-5-formamido-4-imidazolecarboxamide (R04560, EC 2.1.2.3). Catalysed by phosphoribosylaminoimidazolecarboxamide formyltransferase / IMP cyclohydrolase: atic (101078999).
- Glycine + S-Adenosyl-L-methionine => Sarcosine + S-Adenosyl-L-homocysteine. S-Adenosyl-L-methionine + Glycine <=> S-Adenosyl-L-homocysteine + Sarcosine (R00367, EC 2.1.1.20). Catalysed by glycine N-methyltransferase: 101067368, 115246826.
- L-Homocysteine => L-Methionine. S-Methyl-L-methionine + L-Homocysteine <=> 2 L-Methionine (R11063, EC 2.1.1.10). Catalysed by homocysteine S-methyltransferase: 101062046.
- Folate => Tetrahydrofolate. Tetrahydrofolate + 2 NAD+ <=> Folate + 2 NADH + 2 H+ (R00937, EC 1.5.1.3). Catalysed by dihydrofolate reductase: 101062022, 101069927, 115247558.
- Folate => Tetrahydrofolate. Tetrahydrofolate + 2 NADP+ <=> Folate + 2 NADPH + 2 H+ (R00940, EC 1.5.1.3). Catalysed by dihydrofolate reductase: 101062022, 101069927, 115247558.
- Folate <=> Dihydrofolate. Dihydrofolate + NAD+ <=> Folate + NADH + H+ (R02235, EC 1.5.1.3). Catalysed by dihydrofolate reductase: 101062022, 101069927, 115247558.
- Folate <=> Dihydrofolate. Dihydrofolate + NADP+ <=> Folate + NADPH + H+ (R02236, EC 1.5.1.3). Catalysed by dihydrofolate reductase: 101062022, 101069927, 115247558.

## Other genes on the map
- gldc (101068418): glycine dehydrogenase (decarboxylating), mitochondrial [K00281; EC 1.4.4.2]
- dld (101063286): dihydrolipoyl dehydrogenase, mitochondrial [K00382; EC 1.8.1.4]
- 101073449: glycine cleavage system H protein, mitochondrial-like [K02437]
- gcshb (101076740): glycine cleavage system H protein, mitochondrial-like [K02437]

This pathway is One carbon pool by folate - Takifugu rubripes (torafugu).
KEGG pathway tru00670
Class: Metabolism > Metabolism of cofactors and vitamins

## Modules complete in this genome
- Methionine degradation (M00035)
- C1-unit interconversion, eukaryotes (M00141)
- Cysteine biosynthesis, homocysteine + serine => cysteine (M00338)
- Betaine biosynthesis, choline => betaine (M00555)
- Glycine cleavage system (M00621)
- Betaine metabolism, animals, betaine => glycine (M00974)
